# Tp53rkb
Organism: Mus musculus (translated from human by orthology)
Identifier: Q99PW4
Protein name: EKC/KEOPS complex subunit Tp53rkb

Regulation collected from pathway and interaction resources:
Phosphorylation at Ser241 by Pbk [PhosphoSite, REACH, RLIMS-P, Sparser; PMID 28412249, 29904102, 33547416]; Akt1 [KEA, PhosphoSite, REACH, RLIMS-P, SIGNOR; PMID 17712528, 28412249]